Organism: Boudabousia tangfeifanii. Proteins placed by automatic annotation (unreviewed entries).

Member: glycerol-3-phosphate dehydrogenase [NAD(P)(+)] (EC 1.1.1.94); glycerol-3-phosphate dehydrogenase (NAD(+)) (EC 1.1.1.8). Genes: gpsA (BK816_03000, A0A1D9MJM4)
  sn-glycerol 3-phosphate + NAD(+) = dihydroxyacetone phosphate + NADH + H(+) [RHEA:11092]
  sn-glycerol 3-phosphate + NADP(+) = dihydroxyacetone phosphate + NADPH + H(+) [RHEA:11096]

Pathway: glycerophospholipid metabolism (membrane lipid metabolism) in Boudabousia tangfeifanii.
